Organism: Solanum tuberosum
Source: MapMan bin assignment (PLAZA 5.0)

Genes assigned to this bin (2):
- LOC102581499 (protein DEFECTIVE IN EXINE FORMATION 1)
- LOC102584117 (protein DEFECTIVE IN EXINE FORMATION 1-like)

MapMan bin: Cell wall organisation > sporopollenin > exine wall formation > exine patterning factor (DEX1)
Identifier: 21.8.3.1
Parent bin: Cell wall organisation > sporopollenin > exine wall formation
